# Amino acid metabolism > degradation > lysine > piperideine-6-carboxylate dehydrogenase

Organism: Lupinus albus
Source: MapMan bin assignment (PLAZA 5.0)

Genes assigned to this bin (2):
- Lalb_Chr11g0074221
- Lalb_Chr11g0074241

Identifier: 4.2.4.2
Parent bin: Amino acid metabolism > degradation > lysine
